Transport, Outer Membrane Porin in Rhodococcus coprophilus NBRC 100603
Subsystem of EMBL GEMs Rhodococcus coprophilus NBRC 100603, a genome-scale metabolic model of Rhodococcus coprophilus NBRC 100603. It holds 36 reactions.
The model file names no subsystems; reactions are grouped by the subsystem or pathway that their identifiers have in BiGG, VMH, KEGG or MetaCyc, so a group may be only a fragment of its pathway.

1. LalaDgluMdapDala (pentapeptide) transport via diffusion (extracellular to periplasm) (4PEPTtex)
   L-alanine-D-glutamate-meso-2,6-diaminoheptanedioate-D-alanine [extracellular space] <-> L-alanine-D-glutamate-meso-2,6-diaminoheptanedioate-D-alanine [periplasm]

2. 4-aminobutyrate transport via diffusion (extracellular to periplasm) (ABUTtex)
   4-Aminobutanoate [extracellular space] <-> 4-Aminobutanoate [periplasm]

3. Allantoin transport via diffusion (extracellular to periplasm) (ALLTNtex)
   Allantoin [extracellular space] <-> Allantoin [periplasm]

4. GlcNAc-anhMurNAc transport via diffusion (extracellular to periplasm) (ANHGMtex)
   N-Acetyl-D-glucosamine(anhydrous)N-Acetylmuramic acid [extracellular space] <-> N-Acetyl-D-glucosamine(anhydrous)N-Acetylmuramic acid [periplasm]

5. L-arabinose transport via diffusion (extracellular to periplasm) (ARBtex)
   L-Arabinose [extracellular space] <-> L-Arabinose [periplasm]

6. Butanesulfonate transport via diffusion (extracellular to periplasm) (BUTSO3tex)
   Butanesulfonate [extracellular space] <-> Butanesulfonate [periplasm]

7. Butyrate transport via diffusion (extracellular to periplasm) (BUTtex)
   Butyrate (n-C4:0) [extracellular space] <-> Butyrate (n-C4:0) [periplasm]

8. Cadmium (Cd+2) transport via diffusion (extracellular to periplasm) (CD2tex)
   Cadmium [extracellular space] <-> Cadmium [periplasm]

9. Choline transport via diffusion (extracellular to periplasm) (CHLtex)
   Choline [extracellular space] <-> Choline [periplasm]

10. Chloride (Cl-1) transport via diffusion (extracellular to periplasm) (CLtex)
   Chloride [extracellular space] <-> Chloride [periplasm]

11. Cobalt (Co+2) transport via diffusion (extracellular to periplasm) (COBALT2tex)
   Co2+ [extracellular space] <-> Co2+ [periplasm]

12. L-carnitine transport via diffusion (extracellular to periplasm) (CRNtex)
   L-Carnitine [extracellular space] <-> L-Carnitine [periplasm]

13. Copper (Cu+2) transport via diffusion (extracellular to periplasm) (CU2tex)
   Cu2+ [extracellular space] <-> Cu2+ [periplasm]

14. Cyanate transport via diffusion (extracellular to periplasm) (CYNTtex)
   Cyanate [extracellular space] <-> Cyanate [periplasm]

15. D-Alanine transport via diffusion (extracellular to periplasm) (DALAtex)
   D-Alanine [extracellular space] <-> D-Alanine [periplasm]

16. Decanoate transport via diffusion (extracellular to periplasm) (DCAtex)
   Decanoate (n-C10:0) [extracellular space] <-> Decanoate (n-C10:0) [periplasm]

17. D-lactate transport via diffusion (extracellular to periplasm) (D_LACtex)
   D-Lactate [extracellular space] <-> D-Lactate [periplasm]

18. Ethanesulfonate transport via diffusion (extracellular to periplasm) (ETHSO3tex)
   Ethanesulfonate [extracellular space] <-> Ethanesulfonate [periplasm]

19. Formamide transport via diffusion extracellular to periplasm (FOAMtex)
   Formamide [extracellular space] <-> Formamide [periplasm]

20. D-fructose transport via diffusion (extracellular to periplasm) (FRUtex)
   D-Fructose [extracellular space] <-> D-Fructose [periplasm]

21. Glucose transport via diffusion (extracellular to periplasm) (GLCtex)
   D-Glucose [extracellular space] <-> D-Glucose [periplasm]

22. H2O transport via diffusion (extracellular to periplasm) (H2Otex)
   H2O [extracellular space] <-> H2O [periplasm]
   Genes: none (spontaneous)

23. 3-hydroxycinnamic acid transport via diffusion (extracellular to periplasm) (HCINNMtex)
   3-hydroxycinnamic acid [extracellular space] <-> 3-hydroxycinnamic acid [periplasm]

24. Mercury (Hg+2) transport via diffusion (extracellular to periplasm) (HG2tex)
   Hg2+ [extracellular space] <-> Hg2+ [periplasm]

25. 3-(3-hydroxyphenyl)propionate transport via diffusion (extracellular to periplasm) (HPPPNtex)
   3-(3-hydroxy-phenyl)propionate [extracellular space] <-> 3-(3-hydroxy-phenyl)propionate [periplasm]

26. Isethionate transport via diffusion (extracellular to periplasm) (ISETACtex)
   Isethionic acid [extracellular space] <-> Isethionic acid [periplasm]

27. L-lactate transport via diffusion (extracellular to periplasm) (L_LACtex)
   L-Lactate [extracellular space] <-> L-Lactate [periplasm]

28. Magnesium (Mg+2) transport via diffusion (extracellular to periplasm) (MG2tex)
   Magnesium [extracellular space] <-> Magnesium [periplasm]

29. Ammonia transport via diffusion (extracellular to periplasm) (NH4tex)
   Ammonium [extracellular space] <-> Ammonium [periplasm]
   Genes: none (spontaneous)

30. Octanoate transport via diffusion (extracellular to periplasm) (OCTAtex)
   Octanoate (n-C8:0) [extracellular space] <-> Octanoate (n-C8:0) [periplasm]

31. Propionate transport via diffusion (PPAtex)
   Propionate (n-C3:0) [extracellular space] <-> Propionate (n-C3:0) [periplasm]

32. Shikimate transport via diffusion (extracellular to periplasm) (SKMtex)
   Shikimate [extracellular space] <-> Shikimate [periplasm]

33. Sulfoaceate transport via diffusion (extracellular to periplasm) (SULFACtex)
   Sulfoacetate [extracellular space] <-> Sulfoacetate [periplasm]

34. D-tartrate transport via diffusion (extracellular to periplasm) (TARTRDtex)
   D-tartrate [extracellular space] <-> D-tartrate [periplasm]

35. Uracil transport via diffusion (extracellular to periplasm) (URAtex)
   Uracil [extracellular space] <-> Uracil [periplasm]

36. Urea transport via diffusion (extracellular to periplasm) (UREAtex)
   Urea [extracellular space] <-> Urea [periplasm]